Target: Helt
Organism: Rattus norvegicus (translated from human by orthology)
Identifier: D4ADJ5

Regulation collected from pathway and interaction resources:
- A6K7B1 represses transcription of Helt [ExTRI, GEREDB, NTNU.Curated; PMID 19607821]
- Foxa1 represses transcription of Helt [ExTRI, GEREDB, NTNU.Curated, PAZAR, DoRothEA confidence D; PMID 19607821]